Pathway: Xylene degradation - Ruania halotolerans
KEGG pathway rhal00622
Organism: Ruania halotolerans (Prokaryotes > Bacteria > Actinomycetota > Ruania)
The steps and any description are KEGG's general ones. This genome's genes are matched to them by orthology.
Class: Metabolism > Xenobiotics biodegradation and metabolism

## Reactions
- 4-Methylcatechol => 2-Hydroxy-5-methyl-cis,cis-muconic semialdehyde. 4-Methylcatechol + Oxygen <=> 2-Hydroxy-5-methyl-cis,cis-muconic semialdehyde (R05295, EC 1.13.11.2). Catalysed by catechol 2,3-dioxygenase: LQF10_17330.
- 2,3-Dihydroxytoluene => 2-Hydroxy-6-keto-2,4-heptadienoate. 2,3-Dihydroxytoluene + Oxygen <=> 2-Hydroxy-6-keto-2,4-heptadienoate (R04089, EC 1.13.11.2). Catalysed by catechol 2,3-dioxygenase: LQF10_17330.
